MapMan bin: Chromatin organisation > nucleosome remodeling > ISWI chromatin remodeling complexes > shared ATPase component (CHR11/CHR17)
Species: Elaeis guineensis
Database: MapMan bin assignment (PLAZA 5.0)
Identifier: 12.4.2.1
Parent bin: Chromatin organisation > nucleosome remodeling > ISWI chromatin remodeling complexes

Genes assigned to this bin (1):
- p5.00_sc00021_p0030
